Purine nucleoside salvage in Salinibacter ruber DSM 13855

Class: Purine metabolism. Proteins placed by automatic annotation (unreviewed entries).

Other members. Genes: deoD (SRU_2131, Q2S0P3), SRU_0692 (Q2S4Q1)
